MapMan bin: Solute transport > carrier-mediated transport > IT superfamily
Species: Citrus clementina
Database: MapMan bin assignment (PLAZA 5.0)
Identifier: 24.2.7
Parent bin: Solute transport > carrier-mediated transport
Child terms with annotated genes: Solute transport > carrier-mediated transport > IT superfamily > DASS family (3); Solute transport > carrier-mediated transport > IT superfamily > putative silicon efflux transporter (LSI2) (1); Solute transport > carrier-mediated transport > IT superfamily > proton:sodium cation antiporter (NHD) (2); Solute transport > carrier-mediated transport > IT superfamily > phosphate transporter (PHO) (8)

Solute transport > carrier-mediated transport > IT superfamily > DASS family (3):
- LOC18051598 (dicarboxylate transporter 1, chloroplastic)
- LOC18050995 (tonoplast dicarboxylate transporter)
- LOC18033877 (dicarboxylate transporter 2.1, chloroplastic)

Solute transport > carrier-mediated transport > IT superfamily > putative silicon efflux transporter (LSI2) (1):
LOC18048645

Solute transport > carrier-mediated transport > IT superfamily > proton:sodium cation antiporter (NHD) (2):
- LOC18035032 (sodium/proton antiporter 1)
- LOC18034801 (sodium/proton antiporter 1)

Solute transport > carrier-mediated transport > IT superfamily > phosphate transporter (PHO) (8):
- Ciclev10013830m.g
- LOC18032439 (phosphate transporter PHO1)
- LOC18038791 (phosphate transporter PHO1 homolog 7)
- LOC18038792 (phosphate transporter PHO1 homolog 3)
- LOC18039010 (phosphate transporter PHO1 homolog 9)
- LOC18043241 (phosphate transporter PHO1 homolog 1)
- LOC18044604 (phosphate transporter PHO1 homolog 10)
- LOC18044606 (phosphate transporter PHO1 homolog 3)
